# Sulfur relay system - Eggerthella guodeyinii
KEGG pathway egd04122
Organism: Eggerthella guodeyinii (Prokaryotes > Bacteria > Actinomycetota > Eggerthella)
Projected from a reference pathway through KEGG orthologs, so not all of it need apply to this organism.
Class: Genetic Information Processing > Folding, sorting and degradation

Ubiquitin and ubiquitin-like proteins (Ubls) are signalling messengers that control many cellular functions, such as cell proliferation, apoptosis, and DNA repair. It is suggested that Ub-protein modification evolved from prokaryotic sulfurtransfer systems. Molybdenum cofactor (Moco) and thiamin are sulfur-containing cofactors whose biosynthesis includes a key sulfur transfer step that uses unique sulfur carrier proteins, MoaD and ThiS. Ubiquitin, MoaD, and ThiS are all structurally related proteins whose C-termini are activated through adenylation by homologous E1-like enzymes. s2T biosynthesis may share similar chemistry with Moco and thiamin synthesis. In Saccharomyces cerevisiae, Urm1 and Uba4 function as part of a ubl protein conjugation system, though they have sequence homology to bacterial sulfur-transfer enzymes and the ability to function in sulfur transfer.

## Interactions and regulation (reference wiring, genes placed by orthology)
- GS424_007165 [iscS] activates thiI.
- thiI binds thiF.
- thiS activates thiF.

## Genes
- GS424_007165: cysteine desulfurase [K04487; EC 2.8.1.7]
- mnmA (GS424_014585): tRNA 2-thiouridine(34) synthase MnmA [K00566; EC 2.8.1.13]
- moaA (GS424_004655): GTP 3',8-cyclase MoaA [K03639; EC 4.1.99.22]
- moaC (GS424_004660): cyclic pyranopterin monophosphate synthase MoaC [K03637; EC 4.6.1.17]
- thiI (GS424_008185): tRNA 4-thiouridine(8) synthase ThiI [K03151; EC 2.8.1.4]
- thiS (GS424_009985): sulfur carrier protein ThiS [K03154]
- thiF (GS424_009980): sulfur carrier protein ThiS adenylyltransferase ThiF [K03148; EC 2.7.7.73]
